LPS core biosynthesis in Nitrincola tibetensis

Class: Bacterial outer membrane biogenesis. Proteins placed by automatic annotation (unreviewed entries).

Member: lipid IVA 3-deoxy-D-manno-octulosonic acid transferase (EC 2.4.99.12). Genes: DN062_04670 (A0A364NNV9)
  lipid IVA (E. coli) + CMP-3-deoxy-beta-D-manno-octulosonate = alpha-Kdo-(2->6)-lipid IVA (E. coli) + CMP + H(+) [RHEA:28066]
